Organism: Deefgea piscis D17, genome GCF_013284055.1 (Betaproteobacteria); 10 of 12 orthologous groups of one pathway present.

- RlmE, 23S rRNA U2552 (ribose-2'-O)-methylase RlmE/FtsJ (COG0293; EC 2.1.1.166): HQN60_RS11355 (WP_173534696.1, 207 aa)
  uridine(2552) in 23S rRNA + S-adenosyl-L-methionine = 2'-O-methyluridine(2552) in 23S rRNA + S-adenosyl-L-homocysteine + H(+)
- RlmF, 23S rRNA A1618 N6-methylase RlmF (COG3129; EC 2.1.1.181): HQN60_RS06505 (WP_173532880.1, 332 aa)
  adenosine(1618) in 23S rRNA + S-adenosyl-L-methionine = N(6)-methyladenosine(1618) in 23S rRNA + S-adenosyl-L-homocysteine + H(+)
- RlmH, 23S rRNA pseudoU1915 N3-methylase RlmH (COG1576; EC 2.1.1.177): HQN60_RS06910 (WP_173532951.1, 156 aa)
  pseudouridine(1915) in 23S rRNA + S-adenosyl-L-methionine = N(3)-methylpseudouridine(1915) in 23S rRNA + S-adenosyl-L-homocysteine + H(+)
- RlmJ, 23S rRNA A2030 N6-methylase RlmJ (COG2961; EC 2.1.1.266): HQN60_RS06280 (WP_173532843.1, 282 aa)
  adenosine(2030) in 23S rRNA + S-adenosyl-L-methionine = N(6)-methyladenosine(2030) in 23S rRNA + S-adenosyl-L-homocysteine + H(+)
- RlmK, 23S rRNA G2069 N7-methylase RlmK or C1962 C5-methylase RlmI (COG1092; EC 2.1.1.264): HQN60_RS03500 (WP_173532375.1, 312 aa), HQN60_RS05335 (WP_254456679.1, 342 aa)
  guanosine(2069) in 23S rRNA + S-adenosyl-L-methionine = N(2)-methylguanosine(2069) in 23S rRNA + S-adenosyl-L-homocysteine + H(+)
- RlmL, 23S rRNA G2445 N2-methylase RlmL (COG0116; EC 2.1.1.173): HQN60_RS08220 (WP_173533195.1, 387 aa)
  guanosine(2445) in 23S rRNA + S-adenosyl-L-methionine = N(2)-methylguanosine(2445) in 23S rRNA + S-adenosyl-L-homocysteine + H(+)
- RlmM, 23S rRNA C2498 (ribose-2'-O)-methylase RlmM (COG2933; EC 2.1.1.186): HQN60_RS14695 (WP_173534370.1, 353 aa)
  cytidine(2498) in 23S rRNA + S-adenosyl-L-methionine = 2'-O-methylcytidine(2498) in 23S rRNA + S-adenosyl-L-homocysteine + H(+)
- RlmN, 23S rRNA A2503 and tRNA A37 adenine C2-methylase RlmN (COG0820; EC 2.1.1.192): HQN60_RS00570 (WP_173531863.1, 377 aa)
  (1) adenosine(2503) in 23S rRNA + 2 reduced [2Fe-2S]-[ferredoxin] + 2 S-adenosyl-L-methionine = 2-methyladenosine(2503) in 23S rRNA + 5'-deoxyadenosine + L-methionine + 2 oxidized [2Fe-2S]-[ferredoxin] + S-adenosyl-L-homocysteine. (2) adenosine(37) in tRNA + 2 reduced [2Fe-2S]-[ferredoxin] + 2 S-adenosyl-L-methionine = 2-methyladenosine(37) in tRNA + 5'-deoxyadenosine + L-methionine + 2 oxidized [2Fe-2S]-[ferredoxin] + S-adenosyl-L-homocysteine
- RlhA, 23S rRNA C2501 and tRNA U34 5'-hydroxylation protein RlhA/YrrN/YrrO (COG0826): HQN60_RS01850 (WP_308419418.1, 669 aa), HQN60_RS05120 (WP_173532649.1, 337 aa), HQN60_RS05125 (WP_173532650.1, 295 aa), HQN60_RS11810 (WP_173533831.1, 453 aa)
- RluA, 23S rRNA- or tRNA-specific pseudouridine synthase RluA (COG0564; EC 5.4.99.28;EC 5.4.99.29): HQN60_RS02745 (WP_173534571.1, 350 aa), HQN60_RS07845 (WP_173533125.1, 306 aa), HQN60_RS09285 (WP_173533379.1, 320 aa), HQN60_RS14430 (WP_173534322.1, 262 aa)
  uridine(32) in tRNA = pseudouridine(32) in tRNA; uridine(746) in 23S rRNA = pseudouridine(746) in 23S rRNA
Not found in this genome: MrnC (COG1939), YhaM (COG3481)

Pathway or system: 23S rRNA modification.
